EMBL GEMs Oceanospirillum maris DSM 6286, a genome-scale metabolic model of Oceanospirillum maris DSM 6286: subsystems with one or two reactions
The model file names no subsystems; reactions are grouped by the subsystem or pathway that their identifiers have in BiGG, VMH, KEGG or MetaCyc, so a group may be only a fragment of its pathway.

Benzoate degradation
- CoA + 3-Oxoadipyl-CoA → Acetyl-CoA + Succinyl-CoA in the cytosol. 3-oxoadipyl-CoA thiolase (EC 2.3.1.174), encoded by WP_028302937.1 or WP_028303788.1.

Aminosugars metabolism
- N-Acetyl-D-glucosamine 6-phosphate ⇌ N-Acetyl-D-glucosamine 1-phosphate in the cytosol. Phosphoacetylglucosamine mutase (EC 5.4.2.3), no gene assigned.

Propanoate metabolism
- ATP + CoA + Propionate (n-C3:0) → AMP + Propanoyl-CoA + Diphosphate in the cytosol. Acetyl-CoA synthase (propionate) (EC 6.2.1.17), encoded by WP_028303759.1 or WP_028303778.1.
- CoA + NAD+ + (S)-Methylmalonate semialdehyde → CO2 + NADH + Propanoyl-CoA in the cytosol. (S)-Methylmalonate semialdehyde:NAD+ oxidoreductase (CoA-propanoylating) (EC 1.2.1.27), encoded by WP_028303764.1 or WP_036589933.1.

Pyruvate Met
- Acetyl phosphate + H2O → Acetate + H+ + Phosphate in the cytosol. Acylphosphatase (2) (EC 3.6.1.7), encoded by WP_051206198.1.

Nucleotides and nucleic acids
- ATP + Deoxycytidine → ADP + DCMP + H+ in the cytosol. Deoxycytidine kinase (EC 2.7.1.145, 2.7.1.213, 2.7.1.74), no gene assigned.
- ATP + Deoxyinosine → ADP + DIMP in the cytosol. Deoxyinosine kinase, no gene assigned.

Coenzymes and prosthetic groups
- 5-amino-1-(5-phospho-D-ribosyl)imidazole + H2O → 4-Amino-5-hydroxymethyl-2-methylpyrimidine + Glycolaldehyde + 0.5 O2 + Phosphate in the cytosol. 4 amino 5 hydroxymethyl 2 methylpyrimidine synthetase, no gene assigned.

IMP Biosynthesis
- 5-amino-1-(5-phospho-D-ribosyl)imidazole + CO2 ⇌ 5-amino-1-(5-phospho-D-ribosyl)imidazole-4-carboxylate + H+ in the cytosol. Phosphoribosylaminoimidazole carboxylase (EC 4.1.1.21), encoded by WP_028302777.1 and WP_028302778.1.

TCA cycle
- NAD+ + Dihydrolipoamide → H+ + NADH + Lipoamide in the cytosol. Pyruvate dehydrogenase (dihydrolipoamide dehydrogenase) reversible (EC 1.8.1.4), encoded by WP_028304997.1.
- 2-Oxoglutarate + H+ + Lipoamide ⇌ CO2 + S Succinyldihydrolipoamide in the cytosol. Oxoglutarate dehydrogenase (lipoamide) (EC 1.2.4.2), encoded by WP_028304995.1.

Stickland Reaction
- 2-Oxoglutarate + D-Alanine ⇌ D-Glutamate + Pyruvate in the cytosol. D-alanine transaminase (EC 2.6.1.21), encoded by WP_028302858.1.

Glycine, serine and threonine metabolism
- Betaine aldehyde + H2O + NAD+ → Glycine betaine + 2 H+ + NADH in the cytosol. Betaine-aldehyde dehydrogenase (EC 1.2.1.8), encoded by WP_036589963.1.
- L-Serine → H+ + Pyruvate + Ammonia in the cytosol. SER AL (EC 4.3.1.19), encoded by WP_028303676.1.

Alternate Carbon and Nitrogen source, Amines and Polyamines Metabolism
- Betaine aldehyde + H2O + NADP+ → Glycine betaine + 2 H+ + NADPH in the cytosol. Betaine-aldehyde dehydrogenase (EC 1.2.1.8), encoded by WP_036589963.1.
- H2O + Choline sulfate → Choline + H+ + Sulfate in the cytosol. CHOLINE-SULFATASE-RXN (EC 3.1.6.6), encoded by WP_051206208.1.

Aromatic Compound degradation
- CoA + 4 H+ + O-Succinylbenzoyl-CoA ⇌ Succinyl-CoA + Benzoyl-CoA in the cytosol. Benzoylsuccinyl-CoA thiolase, no gene assigned.
- 4 H+ + Succinyl-CoA + Benzoate ⇌ Succinate + Benzoyl-CoA in the cytosol. Succinyl:benzoate CoA transferase, no gene assigned.

Other Amino Acid Metabolism
- Choline + NAD+ → Betaine aldehyde + H+ + NADH in the cytosol. Choline dehydrogenase (EC 1.1.1.1), encoded by WP_028302729.1 or WP_028302736.1.
- D-Alanine + H2O + O2 → Hydrogen peroxide + Ammonium + Pyruvate in the cytosol. D amino acid oxidase (EC 1.4.3.3), encoded by WP_028303691.1.

Transport, ABC system
- ATP [cytosol] + H2O [cytosol] + Choline sulfate [periplasm] → ADP [cytosol] + H+ [cytosol] + Phosphate [cytosol] + Choline sulfate [cytosol]. Choline sulfate ABC transporter, no gene assigned.

Membrane bioenergetics
- 4 H+ [cytosol] + 0.5 O2 [cytosol] + Menaquinol 7 [cytosol] → H2O [cytosol] + 4 H+ [extracellular space] + Menaquinone 7 [cytosol]. Menauinol oxidase  72 protons, no gene assigned.
- FMN + H+ + NADPH → NADP+ + Flavin mononucleotide reduced in the cytosol. FMN reductase  NADPH dependent, encoded by WP_028304949.1.

Energy Metabolism
- Ferrocytochrome c C42H53FeN8O6S2 + Ferricytochrome c ⇌ Ferricytochrome b + Ferrocytochrome C in the cytosol. Cytochrome b Cytochrome c electron transfer, encoded by WP_028303225.1.
- Menaquinol 8 [cytosol] + 2 Ferricytochrome b [cytosol] → Menaquinone 8 [cytosol] + 2 H+ [periplasm] + 2 Ferrocytochrome c C42H53FeN8O6S2 [cytosol]. Cytochrome b Menaquinone oxidoreductase, no gene assigned.

Pyrimidine metabolism
- CTP + H+ + H2O → Ammonium + UTP in the cytosol. DCTP deaminase (EC 3.5.4.13), encoded by WP_028302814.1.

Pyrimidine catabolism
- 5,6-dihydrouracil + H2O → H+ + N-Carbamoyl-beta-alanine in the cytosol. Dihydropyrimidinase (5,6-dihydrouracil) (EC 3.5.2.2), no gene assigned.
- 2 H+ + H2O + N-Carbamoyl-beta-alanine → Beta-Alanine + CO2 + Ammonium in the cytosol. B-ureidopropionase (EC 3.5.1.6), encoded by WP_028303548.1.

Riboflavin metabolism
- GTP + 3 H2O → Formate + 2 H+ + Diphosphate + 2 5 Diamino 6 hydroxy 4 5 phosphoribosylamino pyrimidine in the cytosol. GTP cyclohydrolase II, encoded by WP_028303640.1 or WP_028304132.1.
- H+ + H2O + 2 5 Diamino 6 hydroxy 4 5 phosphoribosylamino pyrimidine → 5-Amino-6-(5'-phosphoribosylamino)uracil + Ammonium in the cytosol. Diaminohydroxyphosphoribosylaminopyrimidine deaminase, encoded by WP_036591021.1.

Fructose and mannose metabolism
- D-Fructose 1-phosphate ⇌ Dihydroxyacetone phosphate + D-Glyceraldehyde in the cytosol. D Fructose 1 phosphate D glyceraldehyde 3 phosphate lyase (EC 4.1.2.13), no gene assigned.
- GTP + H+ + D-Mannose 1-phosphate → GDP-D-mannose + Diphosphate in the cytosol. Mannose 1 phosphate guanylyltransferase (EC 2.7.7.13), encoded by WP_028304860.1.

Phosphate and sulfur
- Methanesulfonate + O2 + Flavin mononucleotide reduced → Formaldehyde + FMN + H+ + H2O + Sulfite in the cytosol. FmnRD dependent monooxygenase  methanesulfonate, no gene assigned.
- 4 H+ + 3 NADPH + Sulfite → 3 H2O + Hydrogen sulfide + 3 NADP+ in the cytosol. Sulfite reductase  NADPH2 (EC 1.8.1.2), encoded by WP_028302719.1.

Central Metabolism
- FAD + Glycerol 3-phosphate → Dihydroxyacetone phosphate + FADH2 in the cytosol. Glycerol-3-phosphate dehydrogenase (FAD) (EC 1.1.99.5), encoded by WP_028304040.1.

Galactose metabolism
- H2O + Tryptophanyl-beta-D-glucuronide → D-Glucuronate + H+ + L-Tryptophan in the cytosol. Beta-glucuronidase (tryptophanyl), no gene assigned.
- L-Tryptophan + UDP-D-glucuronate ⇌ UDP + Tryptophanyl-beta-D-glucuronide in the cytosol. Glucuronosyltransferase (tryptophanyl), no gene assigned.

Carbohydrates and related molecules
- 2 Glyoxylate + H+ → CO2 + 2 Hydroxy 3 oxopropanoate in the cytosol. Glyoxalate carboligase (EC 4.1.1.47), no gene assigned.
- (R)-Glycerate + NAD+ ⇌ H+ + NADH + 2 Hydroxy 3 oxopropanoate in the cytosol. 2 hydroxy 3 oxopropionate reductase  NAD (EC 1.1.1, 1.1.1.60), encoded by WP_028304988.1.

Glycerolipid metabolism
- D-Glyceraldehyde + H2O + NAD+ → (R)-Glycerate + 2 H+ + NADH in the cytosol. D-Glyceraldehyde dehydrogenase (EC 1.2.1.3), encoded by WP_051206332.1.

Calvin cycle/Pentose phosphate pathway
- (R)-S-Lactoylglutathione ⇌ Reduced glutathione + Methylglyoxal in the cytosol. Glyoxalase I; Ni-dependent (EC 4.4.1.5), encoded by WP_028302832.1.
- ATP + D-Ribulose 5-phosphate → ADP + H+ + D-Ribulose 1,5-bisphosphate in the cytosol. Phosphoribulokinase (EC 2.7.1.19), encoded by WP_028304843.1.

Butanoate metabolism
- CO2 + H2O ⇌ H+ + Bicarbonate in the cytosol. HCO3 equilibration reaction (EC 4.2.1.1), encoded by WP_028302779.1 (can also be spontaneous).

Tyrosine metabolism
- 2-Hydroxyhepta-2-4-dienedioate ⇌ 2-Oxohept-3-ene-1,7-dioate in the cytosol. 2-hydroxyhepta-2,4-diene-1,7-dioate isomerase, encoded by WP_028303402.1 or WP_036590345.1.
- H2O + 2-Oxohept-3-ene-1,7-dioate → 2,4-Dihydroxyhept-2-enedioate in the cytosol. 2-oxo-hept-3-ene-1,7-dioate hydratase (EC 4.2.1.-), encoded by WP_028303401.1.

Terpenoid backbone biosynthesis
- Hydroxymethylglutaryl CoA → Acetoacetate + Acetyl-CoA in the cytosol. Hydroxymethylglutaryl-CoA lyase (EC 4.1.3.4), encoded by WP_036590736.1.

Channel-type facilitator
- Potassium [cytosol] + H+ [extracellular space] → H+ [cytosol] + Potassium [extracellular space]. Potassium transport out via proton antiport, encoded by WP_028303583.1 or WP_028303584.1 or WP_028303587.1 or WP_028303588.1 or WP_036590471.1.

Nucleotide Metabolism
- H+ + H2O + 5-Methylcytosine ⇌ Ammonium + Thymine in the cytosol. 5-Methylcytosine aminohydrolase (EC 3.5.4.1), encoded by WP_051206216.1.

Polyprenyl Metabolism
- 2-C-methyl-D-erythritol 2,4-cyclodiphosphate + H+ → 1-hydroxy-2-methyl-2-(E)-butenyl 4-diphosphate + H2O in the cytosol. 2C-methyl-D-erythritol 2,4 cyclodiphosphate dehydratase, encoded by WP_028304682.1.

Other
- H+ + Ammonia ⇌ Ammonium in the cytosol. Ammomnium proton dissociation, spontaneous (no gene).

Biomass and maintenance functions
- ATP + H2O → ADP + H+ + Phosphate in the cytosol. Nucleoside-triphosphatase (ATP) (EC 3.6.4.9), encoded by WP_028302956.1 or WP_028304538.1 or WP_084632031.1.
- ATP + H2O → ADP + H+ + Phosphate in the cytosol. ATP maintenance requirement (EC 3.6.1.15, 3.6.1.3, 3.6.1.5), spontaneous (no gene).

Nitrite metabolism
- Nitrate + Reduced thioredoxin → H2O + Nitrite + Oxidized thioredoxin in the cytosol. NTRARz, encoded by WP_028302840.1.

Amino Acid Metabolism
- N2-Acetyl-L-ornithine + L-Glutamate ⇌ N-Acetyl-L-glutamate + Ornithine in the cytosol. Ornithine transacetylase (EC 2.3.1.35), encoded by WP_028304918.1 or WP_084632127.1.
- L-Homoserine + O-Phospho-L-serine → O-Phospho-L-homoserine + L-Serine in the cytosol. Phosphoserine:homoserine phosphotransferase, encoded by WP_028304565.1.

Gluconeogenesis
- H+ + Pyruvate + Lipoamide → CO2 + S-Acetyldihydrolipoamide in the cytosol. Pyruvate dehydrogenase (lipoamide) (EC 1.2.4.1), encoded by WP_028304945.1.
- CoA + S-Acetyldihydrolipoamide ⇌ Acetyl-CoA + Dihydrolipoamide in the cytosol. Pyruvate dehydrogenase (dihydrolipoamide) reversible (EC 2.3.1.12), encoded by WP_028304946.1.

Respiration
- ATP + Diphosphate → ADP + Inorganic triphosphate in the cytosol. Polyphosphate kinase, encoded by WP_028303751.1 or WP_028304511.1.
- ATP + Phosphate → ADP + Diphosphate in the cytosol. Polyphosphate kinase, encoded by WP_028303751.1.

Putative Transporters
- H+ [extracellular space] + Phenylpropanoate [extracellular space] ⇌ H+ [cytosol] + Phenylpropanoate [cytosol]. 3-phenylpropionate transport via proton symport, reversible, encoded by WP_036590976.1.

Vitamin B6 metabolism
- O2 + Pyridoxine → Hydrogen peroxide + Pyridoxal in the cytosol. Pyridoxine oxidase (EC 1.4.3.5), encoded by WP_028303504.1 or WP_036590232.1.

Pyridoxine Metabolism
- 2 Hydrogen peroxide + Pyridoxamine → 2 H2O + Ammonium + 0.5 O2 + Pyridoxal in the cytosol. Pyridoxal oxidase (EC 1.4.3.5), encoded by WP_028303504.1.

Alternate Carbon source
- H2O + Raffinose → D-Fructose + Melibiose in the periplasm. Raffinose hydrolase (EC 3.2.1.26), no gene assigned.

Carbon fixation
- O2 + D-Ribulose 1,5-bisphosphate → 2-Phosphoglycolate + 3-Phospho-D-glycerate + 2 H+ in the cytosol. Ribulose-bisphosphate carboxylase (EC 4.1.1.39), no gene assigned.

Pentose and glucuronate interconversions
- ATP + D-Ribulose → ADP + H+ + D-Ribulose 5-phosphate in the cytosol. RBK Dr (EC 2.7.1.16, 2.7.1.47), no gene assigned.

Nucleotides
- ATP + H+ + Sulfate → Adenosine 5'-phosphosulfate + Diphosphate in the cytosol. Sulfate adenylyltransferase (EC 2.7.7.4), encoded by WP_028303915.1 and WP_028303916.1.

Oxidoreduction of electron transfer metabolites
- H+ + NADPH + Succinyl-CoA ⇌ CoA + NADP+ + Succinic semialdehyde in the cytosol. Succinyl-coA reductase (NADPH) (EC 1.2.1.76), encoded by WP_028304299.1.

SUCC transport
- ATP [cytosol] + H2O [cytosol] + Succinate [extracellular space] → ADP [cytosol] + H+ [cytosol] + Phosphate [cytosol] + Succinate [cytosol]. Succinate transport via ABC system, encoded by WP_028304564.1.

Lipopolysaccharide biosynthesis
- DTDP-L-rhamnose + NADP+ ⇌ DTDP-4-dehydro-6-deoxy-L-mannose + H+ + NADPH in the cytosol. DTDP-4-dehydrorhamnose reductase (EC 1.1.1.133), encoded by WP_028304229.1.

Cofactor and Prosthetic Group Metabolism
- Hydrogen peroxide + Reduced thioredoxin → 2 H2O + Oxidized thioredoxin in the cytosol. Hydrogen peroxide reductase (thioredoxin) (EC 1.11.1.16), encoded by (WP_028304643.1 and WP_051206279.1) or (WP_028304835.1 and WP_028305237.1) or (WP_028304835.1 and WP_051206316.1).

Tryptophan metabolism
- 2-Oxoglutarate + L-Tryptophan ⇌ L-Glutamate + Indolepyruvate in the cytosol. Tryptophan transaminase (EC 2.6.1.27), encoded by WP_051206033.1 or WP_051206035.1.

UREA CYCLE
- 2 H+ + H2O + Urea → CO2 + 2 Ammonium in the cytosol. Urease (EC 3.5.1.5), no gene assigned.